Integrated stress response (ISR) signaling pathway - Phyllobacterium pellucidum
KEGG pathway pped04156
Organism: Phyllobacterium pellucidum (Prokaryotes > Bacteria > Alphaproteobacteria > Phyllobacterium)
Genes are placed on KEGG's reference pathway by orthology. The organism may not use every step.
Only part of this genome's gene assignments is listed here.
Class: Cellular Processes > Cell growth and death

Genes
* dnaK (LLE51_002850): molecular chaperone DnaK [K04043]
* dnaK (LLE51_010940): molecular chaperone DnaK [K04043]
* groL (LLE51_005195): chaperonin GroEL [K04077; EC 5.6.1.7]
* groL (LLE51_006510): chaperonin GroEL [K04077; EC 5.6.1.7]
